Pathway: ABC transporters - Myotis yumanensis (Yuma myotis)
KEGG pathway myum02010
Organism: Myotis yumanensis (Yuma myotis) (Eukaryotes > Animals > Mammals > Chiroptera)
Projected from a reference pathway through KEGG orthologs, so not all of it need apply to this organism.
Class: Environmental Information Processing > Membrane transport

## Genes
CFTR (139016151): cystic fibrosis transmembrane conductance regulator [K05031; EC 5.6.1.6]
ABCC8 (139019046): ATP-binding cassette subfamily C (CFTR/MRP) member 8 [K05032]
ABCC9 (139007279): ATP-binding cassette subfamily C (CFTR/MRP) member 9 [K05033]
ABCA1 (139020925): ATP-binding cassette, subfamily A (ABC1), member 1 [K05641]
ABCA2 (139020933): ATP-binding cassette, subfamily A (ABC1), member 2 [K05642]
ABCA4 (139003580): ATP-binding cassette, subfamily A (ABC1), member 4 [K05644]
ABCA7 (139010761): ATP-binding cassette, subfamily A (ABC1), member 7 [K05645]
ABCA12 (139014986): ATP-binding cassette, subfamily A (ABC1), member 12 [K05646]
ABCA13 (139016591): ATP binding cassette, subfamily A (ABC1), member 13 [K05647]
ABCA5 (138994805): ATP-binding cassette, subfamily A (ABC1), member 5 [K05648]
ABCA6 (138994672): ATP-binding cassette, subfamily A (ABC1), member 6 [K05649]
138993982: ABC-type organic anion transporter ABCA8-like isoform X1 [K05650]
138993983: ABC-type organic anion transporter ABCA8-like isoform X1 [K05650]
ABCA9 (138995104): ATP-binding cassette, subfamily A (ABC1), member 9 [K05651]
TAP1 (139012636): ATP-binding cassette, subfamily B (MDR/TAP), member 2 [K05653; EC 7.4.2.14]
TAP2 (139012639): ATP-binding cassette, subfamily B (MDR/TAP), member 3 [K05654; EC 7.4.2.14]
ABCB8 (139016074): ATP-binding cassette, subfamily B (MDR/TAP), member 8 [K05655]
ABCB9 (138997725): (RefSeq) ABC-type oligopeptide transporter ABCB9 isoform X1 [K05656]
ABCB10 (138999060): ATP-binding cassette, subfamily B (MDR/TAP), member 10 [K05657]
ABCB1 (139016321): ATP-binding cassette, subfamily B (MDR/TAP), member 1 [K05658; EC 7.6.2.2]
ABCB4 (139016319): ATP-binding cassette, subfamily B (MDR/TAP), member 4 [K05659; EC 7.6.2.2]
ABCB5 (139016979): ATP-binding cassette, subfamily B (MDR/TAP), member 5 [K05660]
ABCB6 (139015028): ATP-binding cassette, subfamily B (MDR/TAP), member 6 [K05661]
ABCB11 (139015657): ATP-binding cassette, subfamily B (MDR/TAP), member 11 [K05664]
ABCC1 (139009025): ATP-binding cassette, subfamily C (CFTR/MRP), member 1 [K05665; EC 7.6.2.3]
ABCC2 (139021824): ATP-binding cassette, subfamily C (CFTR/MRP), member 2 [K05666]
ABCC3 (138993643): ATP-binding cassette, subfamily C (CFTR/MRP), member 3 [K05667]
ABCC5 (139004053): ATP-binding cassette, subfamily C (CFTR/MRP), member 5 [K05668]
ABCC6 (139008228): ATP-binding cassette, subfamily C (CFTR/MRP), member 6 [K05669]
ABCC11 (138996918): ATP-binding cassette, subfamily C (CFTR/MRP), member 11 [K05671]
ABCC12 (138996695): ATP-binding cassette, subfamily C (CFTR/MRP), member 12 [K05672]
ABCC4 (139006359): ATP-binding cassette, subfamily C (CFTR/MRP), member 4 [K05673]
ABCC10 (139012491): ATP-binding cassette, subfamily C (CFTR/MRP), member 10 [K05674]
ABCD2 (139007224): ATP-binding cassette, subfamily D (ALD), member 2 [K05676; EC 7.6.2.4]
ABCD3 (139003583): ATP-binding cassette, subfamily D (ALD), member 3 [K05677; EC 7.6.2.4]
ABCD4 (139011256): (RefSeq) lysosomal cobalamin transporter ABCD4 isoform X1 [K05678; EC 7.6.2.8]
ABCG1 (139004268): ATP-binding cassette, subfamily G (WHITE), member 1 [K05679]
ABCG4 (139017588): ATP-binding cassette, subfamily G (WHITE), member 4 [K05680]
138993653: ATP-binding cassette, subfamily G (WHITE), member 2 [K05681]
ABCG2 (138993688): ATP-binding cassette, subfamily G (WHITE), member 2 [K05681]
ABCG5 (139019858): ATP-binding cassette, subfamily G (WHITE), member 5 (sterolin 1) [K05683]
ABCG8 (139019857): ATP-binding cassette, subfamily G (WHITE), member 8 (sterolin 2) [K05684]
